One subsystem of EMBL GEMs Acinetobacter brisouii CIP 110357, a genome-scale metabolic model of Acinetobacter brisouii CIP 110357: 141 reactions and 14 genes.
The model file names no subsystems; reactions are grouped by the subsystem or pathway that their identifiers have in BiGG, VMH, KEGG or MetaCyc, so a group may be only a fragment of its pathway.

1. 2-acyl-glycerophospho-ethanolamine acyltransferase (n-C12:0)
   2-Acyl-sn-glycero-3-phosphoethanolamine (n-C12:0) + ATP + Dodecanoate (n-C12:0) -> AMP + Phosphatidylethanolamine (didodecanoyl, n-C12:0) + Diphosphate  (cytosol)
   Genes: P255_RS05170 [WP_004901145_1]

2. 2-acyl-glycerophospho-ethanolamine acyltransferase (n-C14:0)
   2-Acyl-sn-glycero-3-phosphoethanolamine (n-C14:0) + ATP + Tetradecanoate (n-C14:0) -> AMP + Phosphatidylethanolamine (ditetradecanoyl, n-C14:0) + Diphosphate  (cytosol)
   Genes: P255_RS05170 [WP_004901145_1]

3. 2-acyl-glycerophospho-ethanolamine acyltransferase (n-C14:1)
   2-Acyl-sn-glycero-3-phosphoethanolamine (n-C14:1) + ATP + Tetradecenoate (n-C14:1) -> AMP + Phosphatidylethanolamine (ditetradec-7-enoyl, n-C14:1) + Diphosphate  (cytosol)
   Genes: P255_RS05170 [WP_004901145_1]

4. 2-acyl-glycerophospho-ethanolamine acyltransferase (n-C16:0), EC 2.3.1.40
   2-Acyl-sn-glycero-3-phosphoethanolamine (n-C16:0) + ATP + Hexadecanoate (n-C16:0) -> AMP + Phosphatidylethanolamine (dihexadecanoyl, n-C16:0) + Diphosphate  (cytosol)
   Genes: P255_RS05170 [WP_004901145_1]

5. 2-acyl-glycerophospho-ethanolamine acyltransferase (n-C16:1)
   2-Acyl-sn-glycero-3-phosphoethanolamine (n-C16:1) + ATP + Hexadecenoate (n-C16:1) -> AMP + Phosphatidylethanolamine (dihexadec-9enoyl, n-C16:1) + Diphosphate  (cytosol)
   Genes: P255_RS05170 [WP_004901145_1]

6. 2-acyl-glycerophospho-ethanolamine acyltransferase (n-C18:0), EC 2.3.1.40
   2-Acyl-sn-glycero-3-phosphoethanolamine (n-C18:0) + ATP + Octadecanoate (n-C18:0) -> AMP + Phosphatidylethanolamine (dioctadecanoyl, n-C18:0) + Diphosphate  (cytosol)
   Genes: P255_RS05170 [WP_004901145_1]

7. 2-acyl-glycerophospho-ethanolamine acyltransferase (n-C18:1)
   2-Acyl-sn-glycero-3-phosphoethanolamine (n-C18:1) + ATP + Octadecenoate (n-C18:1) -> AMP + Phosphatidylethanolamine (dioctadec-11-enoyl, n-C18:1) + Diphosphate  (cytosol)
   Genes: P255_RS05170 [WP_004901145_1]

8. 2-acyl-glycerophospho-glycerol acyltransferase (n-C12:0)
   2-Acyl-sn-glycero-3-phosphoglycerol (n-C12:0) + ATP + Dodecanoate (n-C12:0) -> AMP + Phosphatidylglycerol (didodecanoyl, n-C12:0) + Diphosphate  (cytosol)
   Genes: P255_RS05170 [WP_004901145_1]

9. 2-acyl-glycerophospho-glycerol acyltransferase (n-C14:0)
   2-Acyl-sn-glycero-3-phosphoglycerol (n-C14:0) + ATP + Tetradecanoate (n-C14:0) -> AMP + Phosphatidylglycerol (ditetradecanoyl, n-C14:0) + Diphosphate  (cytosol)
   Genes: P255_RS05170 [WP_004901145_1]

10. 2-acyl-glycerophospho-glycerol acyltransferase (n-C14:1)
   2-Acyl-sn-glycero-3-phosphoglycerol (n-C14:1) + ATP + Tetradecenoate (n-C14:1) -> AMP + Phosphatidylglycerol (ditetradec-7-enoyl, n-C14:1) + Diphosphate  (cytosol)
   Genes: P255_RS05170 [WP_004901145_1]

11. 2-acyl-glycerophospho-glycerol acyltransferase (n-C16:0)
   2-Acyl-sn-glycero-3-phosphoglycerol (n-C16:0) + ATP + Hexadecanoate (n-C16:0) -> AMP + Phosphatidylglycerol (dihexadecanoyl, n-C16:0) + Diphosphate  (cytosol)
   Genes: P255_RS05170 [WP_004901145_1]

12. 2-acyl-glycerophospho-glycerol acyltransferase (n-C16:1)
   2-Acyl-sn-glycero-3-phosphoglycerol (n-C16:1) + ATP + Hexadecenoate (n-C16:1) -> AMP + Phosphatidylglycerol (dihexadec-9-enoyl, n-C16:1) + Diphosphate  (cytosol)
   Genes: P255_RS05170 [WP_004901145_1]

13. 2-acyl-glycerophospho-glycerol acyltransferase (n-C18:0)
   2-Acyl-sn-glycero-3-phosphoglycerol (n-C18:0) + ATP + Octadecanoate (n-C18:0) -> AMP + Phosphatidylglycerol (dioctadecanoyl, n-C18:0) + Diphosphate  (cytosol)
   Genes: P255_RS05170 [WP_004901145_1]

14. 2-acyl-glycerophospho-glycerol acyltransferase (n-C18:1)
   2-Acyl-sn-glycero-3-phosphoglycerol (n-C18:1) + ATP + Octadecenoate (n-C18:1) -> AMP + Phosphatidylglycerol (dioctadec-11-enoyl, n-C18:1) + Diphosphate  (cytosol)
   Genes: P255_RS05170 [WP_004901145_1]

15. Diacylglycerol kinase (n-C14:0)
   1,2-Diacyl-sn-glycerol (ditetradecanoyl, n-C14:0) + ATP -> ADP + H+ + 1,2-ditetradecanoyl-sn-glycerol 3-phosphate  (cytosol)
   Genes: P255_RS12870 [WP_004902882_1]

16. CDP-diacylglycerol synthetase (n-C14:0), EC 2.7.7.41
   CTP + H+ + 1,2-ditetradecanoyl-sn-glycerol 3-phosphate -> CDP-1,2-ditetradecanoylglycerol + Diphosphate  (cytosol)
   Genes: P255_RS06790 [WP_004904909_1]

17. Phosphatidylglycerol synthase (n-C14:0)
   CDP-1,2-ditetradecanoylglycerol + Glycerol 3-phosphate -> CMP + H+ + Phosphatidylglycerophosphate (ditetradecanoyl, n-C14:0)  (cytosol)

18. Phosphatidylglycerol phosphate phosphatase (n-C14:0)
   H2O + Phosphatidylglycerophosphate (ditetradecanoyl, n-C14:0) -> Phosphatidylglycerol (ditetradecanoyl, n-C14:0) + Phosphate  (cytosol)
   Genes: P255_RS12725 [WP_004902825_1]

19. Phosphatidylserine syntase (n-C14:0)
   CDP-1,2-ditetradecanoylglycerol + L-Serine -> CMP + H+ + Phosphatidylserine (ditetradecanoyl, n-C14:0)  (cytosol)

20. Phosphatidylserine decarboxylase (n-C14:0)
   H+ + Phosphatidylserine (ditetradecanoyl, n-C14:0) -> CO2 + Phosphatidylethanolamine (ditetradecanoyl, n-C14:0)  (cytosol)

21. Diacylglycerol kinase (n-C14:1)
   1,2-Diacyl-sn-glycerol (ditetradec-7-enoyl, n-C14:1) + ATP -> ADP + H+ + 1,2-ditetradec-7-enoyl-sn-glycerol 3-phosphate  (cytosol)
   Genes: P255_RS12870 [WP_004902882_1]

22. CDP-diacylglycerol synthetase (n-C14:1), EC 2.7.7.41
   CTP + H+ + 1,2-ditetradec-7-enoyl-sn-glycerol 3-phosphate -> CDP-1,2-ditetradec-7-enoylglycerol + Diphosphate  (cytosol)
   Genes: P255_RS06790 [WP_004904909_1]

23. Phosphatidylglycerol synthase (n-C14:1)
   CDP-1,2-ditetradec-7-enoylglycerol + Glycerol 3-phosphate -> CMP + H+ + Phosphatidylglycerophosphate (ditetradec-7-enoyl, n-C14:1)  (cytosol)

24. Phosphatidylglycerol phosphate phosphatase (n-C14:1)
   H2O + Phosphatidylglycerophosphate (ditetradec-7-enoyl, n-C14:1) -> Phosphatidylglycerol (ditetradec-7-enoyl, n-C14:1) + Phosphate  (cytosol)
   Genes: P255_RS12725 [WP_004902825_1]

25. Phosphatidylserine syntase (n-C14:1)
   CDP-1,2-ditetradec-7-enoylglycerol + L-Serine -> CMP + H+ + Phosphatidylserine (ditetradec-7-enoyl, n-C14:1)  (cytosol)

26. Phosphatidylserine decarboxylase (n-C14:1)
   H+ + Phosphatidylserine (ditetradec-7-enoyl, n-C14:1) -> CO2 + Phosphatidylethanolamine (ditetradec-7-enoyl, n-C14:1)  (cytosol)

27. Diacylglycerol kinase (n-C16:0), EC 2.7.1.107
   1,2-Diacyl-sn-glycerol (dihexadecanoyl, n-C16:0) + ATP -> ADP + H+ + 1,2-dihexadecanoyl-sn-glycerol 3-phosphate  (cytosol)
   Genes: P255_RS12870 [WP_004902882_1]

28. CDP-diacylglycerol synthetase (n-C16:0), EC 2.7.7.41
   CTP + H+ + 1,2-dihexadecanoyl-sn-glycerol 3-phosphate -> CDP-1,2-dihexadecanoylglycerol + Diphosphate  (cytosol)
   Genes: P255_RS06790 [WP_004904909_1]

29. CDPPT160
   CDP-1,2-dihexadecanoylglycerol + Myo-Inositol -> CMP + H+ + Phosphatidyl 1D myo inositol  (cytosol)

30. Phosphatidylglycerol synthase (n-C16:0), EC 2.7.8.5
   CDP-1,2-dihexadecanoylglycerol + Glycerol 3-phosphate -> CMP + H+ + Phosphatidylglycerophosphate (dihexadecanoyl, n-C16:0)  (cytosol)
   Genes: pgsA [WP_004902453_1]

31. Phosphatidylglycerol phosphate phosphatase (n-C16:0), EC 3.1.3.27
   H2O + Phosphatidylglycerophosphate (dihexadecanoyl, n-C16:0) -> Phosphatidylglycerol (dihexadecanoyl, n-C16:0) + Phosphate  (cytosol)
   Genes: P255_RS12725 [WP_004902825_1]

32. Phosphatidylserine syntase (n-C16:0), EC 2.7.8.8
   CDP-1,2-dihexadecanoylglycerol + L-Serine -> CMP + H+ + Phosphatidylserine (dihexadecanoyl, n-C16:0)  (cytosol)
   Genes: pssA [WP_004899430_1]

33. Phosphatidylserine decarboxylase (n-C16:0), EC 4.1.1.65
   H+ + Phosphatidylserine (dihexadecanoyl, n-C16:0) -> CO2 + Phosphatidylethanolamine (dihexadecanoyl, n-C16:0)  (cytosol)
   Genes: asd [WP_004902804_1]

34. Glycerophosphodiester phosphodiesterase (Glycerophosphoglycerol), EC 3.1.4.46
   Glycerophosphoglycerol + H2O -> Glycerol + Glycerol 3-phosphate + H+  (cytosol)
   Genes: P255_RS14450 [WP_004902096_1]

35. Glycerol-3-phosphate acyltransferase (C12:0), EC 2.3.1.15
   Dodecanoyl-ACP (n-C12:0ACP) + Glycerol 3-phosphate -> 1-dodecanoyl-sn-glycerol 3-phosphate + Acyl carrier protein  (cytosol)
   Genes: plsB [WP_004903136_1]

36. 1-tetradecanoyl-sn-glycerol 3-phosphate O-acyltransferase (n-C12:0), EC 2.3.1.51
   1-dodecanoyl-sn-glycerol 3-phosphate + Dodecanoyl-ACP (n-C12:0ACP) -> Acyl carrier protein + 1,2-didodecanoyl-sn-glycerol 3-phosphate  (cytosol)

37. CDP-diacylglycerol synthetase (n-C12:0), EC 2.7.7.41
   CTP + H+ + 1,2-didodecanoyl-sn-glycerol 3-phosphate -> CDP-1,2-didodecanoylglycerol + Diphosphate  (cytosol)
   Genes: P255_RS06790 [WP_004904909_1]

38. Phosphatidylglycerol synthase (n-C12:0), EC 2.7.8.5
   CDP-1,2-didodecanoylglycerol + Glycerol 3-phosphate -> CMP + H+ + Phosphatidylglycerophosphate (didodecanoyl, n-C12:0)  (cytosol)
   Genes: pgsA [WP_004902453_1]

39. Phosphatidylglycerol phosphate phosphatase (n-C14:0), EC 3.1.3.27
   H2O + Phosphatidylglycerophosphate (didodecanoyl, n-C12:0) -> Phosphatidylglycerol (didodecanoyl, n-C12:0) + Phosphate  (cytosol)
   Genes: P255_RS12725 [WP_004902825_1]

40. Phosphatidylserine syntase (n-C12:0), EC 2.7.8.8
   CDP-1,2-didodecanoylglycerol + L-Serine -> CMP + H+ + Phosphatidylserine (didodecanoyl, n-C12:0)  (cytosol)
   Genes: pssA [WP_004899430_1]

41. Phosphatidylserine decarboxylase (n-C12:0), EC 4.1.1.65
   H+ + Phosphatidylserine (didodecanoyl, n-C12:0) -> CO2 + Phosphatidylethanolamine (didodecanoyl, n-C12:0)  (cytosol)
   Genes: asd [WP_004902804_1]

42. Phosphatidate phosphatase (n-C12:0)
   H2O + 1,2-didodecanoyl-sn-glycerol 3-phosphate -> 1,2-Diacyl-sn-glycerol (didodecanoyl, n-C12:0) + Phosphate  (cytosol)

43. Diacylglycerol kinase (n-C12:0)
   1,2-Diacyl-sn-glycerol (didodecanoyl, n-C12:0) + ATP -> ADP + H+ + 1,2-didodecanoyl-sn-glycerol 3-phosphate  (cytosol)
   Genes: P255_RS12870 [WP_004902882_1]

44. Glycerol-3-phosphate acyltransferase (C14:0), EC 2.3.1.15
   Glycerol 3-phosphate + Myristoyl-ACP (n-C14:0ACP) -> 1-tetradecanoyl-sn-glycerol 3-phosphate + Acyl carrier protein  (cytosol)

45. 1-tetradecanoyl-sn-glycerol 3-phosphate O-acyltransferase (n-C14:0), EC 2.3.1.51
   1-tetradecanoyl-sn-glycerol 3-phosphate + Myristoyl-ACP (n-C14:0ACP) -> Acyl carrier protein + 1,2-ditetradecanoyl-sn-glycerol 3-phosphate  (cytosol)

46. Glycerol-3-phosphate acyltransferase (C14:1), EC 2.3.1.15
   Glycerol 3-phosphate + Cis-tetradec-7-enoyl-[acyl-carrier protein] (n-C14:1) -> 1-tetradec-7-enoyl-sn-glycerol 3-phosphate + Acyl carrier protein  (cytosol)

47. 1-tetradec-7-enoyl-sn-glycerol 3-phosphate O-acyltransferase (n-C14:1), EC 2.3.1.51
   1-tetradec-7-enoyl-sn-glycerol 3-phosphate + Cis-tetradec-7-enoyl-[acyl-carrier protein] (n-C14:1) -> Acyl carrier protein + 1,2-ditetradec-7-enoyl-sn-glycerol 3-phosphate  (cytosol)

48. Glycerol-3-phosphate acyltransferase (C16:0), EC 2.3.1.15
   Glycerol 3-phosphate + Palmitoyl-ACP (n-C16:0ACP) -> 1-hexadecanoyl-sn-glycerol 3-phosphate + Acyl carrier protein  (cytosol)
   Genes: plsB [WP_004903136_1]

49. 1-hexadecanoyl-sn-glycerol 3-phosphate O-acyltransferase (n-C16:0), EC 2.3.1.51
   1-hexadecanoyl-sn-glycerol 3-phosphate + Palmitoyl-ACP (n-C16:0ACP) -> Acyl carrier protein + 1,2-dihexadecanoyl-sn-glycerol 3-phosphate  (cytosol)
   Genes: WP_004902046.1 or P255_RS11050 [WP_004902229_1]

50. Glycerol-3-phosphate acyltransferase (C16:1), EC 2.3.1.15
   Glycerol 3-phosphate + Cis-hexadec-9-enoyl-[acyl-carrier protein] (n-C16:1) -> 1-hexadec-9-enoyl-sn-glycerol 3-phosphate + Acyl carrier protein  (cytosol)
   Genes: plsB [WP_004903136_1]

51. 1-hexadec-7-enoyl-sn-glycerol 3-phosphate O-acyltransferase (n-C16:1), EC 2.3.1.51
   1-hexadec-9-enoyl-sn-glycerol 3-phosphate + Cis-hexadec-9-enoyl-[acyl-carrier protein] (n-C16:1) -> Acyl carrier protein + 1,2-dihexadec-9-enoyl-sn-glycerol 3-phosphate  (cytosol)
   Genes: WP_004902046.1

52. CDP-diacylglycerol synthetase (n-C16:1), EC 2.7.7.41
   CTP + H+ + 1,2-dihexadec-9-enoyl-sn-glycerol 3-phosphate -> CDP-1,2-dihexadec-9-enoylglycerol + Diphosphate  (cytosol)
   Genes: P255_RS06790 [WP_004904909_1]

53. Phosphatidylglycerol synthase (n-C16:1), EC 2.7.8.5
   CDP-1,2-dihexadec-9-enoylglycerol + Glycerol 3-phosphate -> CMP + H+ + Phosphatidylglycerophosphate (dihexadec-9-enoyl, n-C16:1)  (cytosol)
   Genes: pgsA [WP_004902453_1]

54. Phosphatidylglycerol phosphate phosphatase (n-C16:1), EC 3.1.3.27
   H2O + Phosphatidylglycerophosphate (dihexadec-9-enoyl, n-C16:1) -> Phosphatidylglycerol (dihexadec-9-enoyl, n-C16:1) + Phosphate  (cytosol)
   Genes: P255_RS12725 [WP_004902825_1]

55. Phosphatidylserine syntase (n-C16:1), EC 2.7.8.8
   CDP-1,2-dihexadec-9-enoylglycerol + L-Serine -> CMP + H+ + Phosphatidylserine (dihexadec-9-enoyl, n-C16:1)  (cytosol)
   Genes: pssA [WP_004899430_1]

56. Phosphatidylserine decarboxylase (n-C16:1), EC 4.1.1.65
   H+ + Phosphatidylserine (dihexadec-9-enoyl, n-C16:1) -> CO2 + Phosphatidylethanolamine (dihexadec-9enoyl, n-C16:1)  (cytosol)
   Genes: asd [WP_004902804_1]

57. Glycerol-3-phosphate acyltransferase (C18:0), EC 2.3.1.15
   Glycerol 3-phosphate + Octadecanoyl-ACP (n-C18:0ACP) -> 1-octadecanoyl-sn-glycerol 3-phosphate + Acyl carrier protein  (cytosol)
   Genes: plsB [WP_004903136_1]

58. 1-octadecanoyl-sn-glycerol 3-phosphate O-acyltransferase (n-C18:0), EC 2.3.1.51
   1-octadecanoyl-sn-glycerol 3-phosphate + Octadecanoyl-ACP (n-C18:0ACP) -> Acyl carrier protein + 1,2-dioctadecanoyl-sn-glycerol 3-phosphate  (cytosol)
   Genes: WP_004902046.1

59. CDP-diacylglycerol synthetase (n-C18:0), EC 2.7.7.41
   CTP + H+ + 1,2-dioctadecanoyl-sn-glycerol 3-phosphate -> CDP-1,2-dioctadecanoylglycerol + Diphosphate  (cytosol)
   Genes: P255_RS06790 [WP_004904909_1]

60. Phosphatidylglycerol synthase (n-C18:0), EC 2.7.8.5
   CDP-1,2-dioctadecanoylglycerol + Glycerol 3-phosphate -> CMP + H+ + Phosphatidylglycerophosphate (dioctadecanoyl, n-C18:0)  (cytosol)
   Genes: pgsA [WP_004902453_1]

61. Phosphatidylglycerol phosphate phosphatase (n-C18:0), EC 3.1.3.27
   H2O + Phosphatidylglycerophosphate (dioctadecanoyl, n-C18:0) -> Phosphatidylglycerol (dioctadecanoyl, n-C18:0) + Phosphate  (cytosol)
   Genes: P255_RS12725 [WP_004902825_1]

62. Phosphatidylserine syntase (n-C18:0), EC 2.7.8.8
   CDP-1,2-dioctadecanoylglycerol + L-Serine -> CMP + H+ + Phosphatidylserine (dioctadecanoyl, n-C18:0)  (cytosol)
   Genes: pssA [WP_004899430_1]

63. Phosphatidylserine decarboxylase (n-C18:0), EC 4.1.1.65
   H+ + Phosphatidylserine (dioctadecanoyl, n-C18:0) -> CO2 + Phosphatidylethanolamine (dioctadecanoyl, n-C18:0)  (cytosol)
   Genes: asd [WP_004902804_1]

64. Phosphatidate phosphatase (n-C18:0)
   H2O + 1,2-dioctadecanoyl-sn-glycerol 3-phosphate -> 1,2-Diacyl-sn-glycerol (dioctadecanoyl, n-C18:0) + Phosphate  (cytosol)

65. Diacylglycerol kinase (n-C18:0)
   1,2-Diacyl-sn-glycerol (dioctadecanoyl, n-C18:0) + ATP -> ADP + H+ + 1,2-dioctadecanoyl-sn-glycerol 3-phosphate  (cytosol)
   Genes: P255_RS12870 [WP_004902882_1]

66. Glycerol-3-phosphate acyltransferase (C18:1), EC 2.3.1.15
   Glycerol 3-phosphate + Cis-octadec-11-enoyl-[acyl-carrier protein] (n-C18:1) -> 1-octadec-11-enoyl-sn-glycerol 3-phosphate + Acyl carrier protein  (cytosol)
   Genes: plsB [WP_004903136_1]

67. 1-octadec-7-enoyl-sn-glycerol 3-phosphate O-acyltransferase (n-C18:1), EC 2.3.1.51
   1-octadec-11-enoyl-sn-glycerol 3-phosphate + Cis-octadec-11-enoyl-[acyl-carrier protein] (n-C18:1) -> Acyl carrier protein + 1,2-dioctadec-11-enoyl-sn-glycerol 3-phosphate  (cytosol)
   Genes: WP_004902046.1

68. CDP-diacylglycerol synthetase (n-C18:1), EC 2.7.7.41
   CTP + H+ + 1,2-dioctadec-11-enoyl-sn-glycerol 3-phosphate -> CDP-1,2-dioctadec-11-enoylglycerol + Diphosphate  (cytosol)
   Genes: P255_RS06790 [WP_004904909_1]

69. Phosphatidylglycerol synthase (n-C18:1), EC 2.7.8.5
   CDP-1,2-dioctadec-11-enoylglycerol + Glycerol 3-phosphate -> CMP + H+ + Phosphatidylglycerophosphate (dioctadec-11-enoyl, n-C18:1)  (cytosol)
   Genes: pgsA [WP_004902453_1]

70. Phosphatidylglycerol phosphate phosphatase (n-C18:1), EC 3.1.3.27
   H2O + Phosphatidylglycerophosphate (dioctadec-11-enoyl, n-C18:1) -> Phosphatidylglycerol (dioctadec-11-enoyl, n-C18:1) + Phosphate  (cytosol)
   Genes: P255_RS12725 [WP_004902825_1]

71. Phosphatidylserine syntase (n-C18:1), EC 2.7.8.8
   CDP-1,2-dioctadec-11-enoylglycerol + L-Serine -> CMP + H+ + Phosphatidylserine (dioctadec-11-enoyl, n-C18:1)  (cytosol)
   Genes: pssA [WP_004899430_1]

72. Phosphatidylserine decarboxylase (n-C18:1), EC 4.1.1.65
   H+ + Phosphatidylserine (dioctadec-11-enoyl, n-C18:1) -> CO2 + Phosphatidylethanolamine (dioctadec-11-enoyl, n-C18:1)  (cytosol)
   Genes: asd [WP_004902804_1]

73. Phosphatidylglycerol phosphate phosphatase (periplasm, n-C14:0), EC 3.1.3.27
   H2O + Phosphatidylglycerophosphate (didodecanoyl, n-C12:0) -> Phosphatidylglycerol (didodecanoyl, n-C12:0) + Phosphate  (periplasm)
   Genes: P255_RS12725 [WP_004902825_1]

74. Phospholipase A1 (phosphatidylglycerol, n-C12:0) (periplasm)
   H2O + Phosphatidylglycerol (didodecanoyl, n-C12:0) -> 2-Acyl-sn-glycero-3-phosphoglycerol (n-C12:0) + Dodecanoate (n-C12:0) + H+  (periplasm)
   Genes: P255_RS06515 [WP_004905010_1]

75. Phospholipase A2 (phosphatidylglycerol, n-C12:0) (periplasm)
   H2O + Phosphatidylglycerol (didodecanoyl, n-C12:0) -> 1-Acyl-sn-glycero-3-phosphoglycerol (n-C12:0) + Dodecanoate (n-C12:0) + H+  (periplasm)
   Genes: P255_RS06515 [WP_004905010_1]

76. Lysophospholipase L1 (2-acylglycerophosphoglycerol, n-C12:0) (periplasm)
   1-Acyl-sn-glycero-3-phosphoglycerol (n-C12:0) + H2O -> Dodecanoate (n-C12:0) + Glycerophosphoglycerol + H+  (periplasm)
   Genes: WP_004899782.1

77. Phosphatidylglycerol phosphate phosphatase (periplasm, n-C14:0)
   H2O + Phosphatidylglycerophosphate (ditetradecanoyl, n-C14:0) -> Phosphatidylglycerol (ditetradecanoyl, n-C14:0) + Phosphate  (periplasm)
   Genes: P255_RS12725 [WP_004902825_1]

78. Cardiolipin synthase (periplasmic, n-C14:0)
   2 Phosphatidylglycerol (ditetradecanoyl, n-C14:0) <-> Cardiolipin (tetratetradecanoyl, n-C14:0) + Glycerol  (periplasm)
   Genes: P255_RS10780 [WP_004902044_1]

79. Cardiolipin hydrolase (periplasm, n-C14:0)
   Cardiolipin (tetratetradecanoyl, n-C14:0) + H2O -> H+ + 1,2-ditetradecanoyl-sn-glycerol 3-phosphate + Phosphatidylglycerol (ditetradecanoyl, n-C14:0)  (periplasm)

80. Phosphatidate phosphatase (periplasmic, n-C14:0)
   H2O + 1,2-ditetradecanoyl-sn-glycerol 3-phosphate -> 1,2-Diacyl-sn-glycerol (ditetradecanoyl, n-C14:0) + Phosphate  (periplasm)

81. Phospholipase A2 (phosphatidate, n-C14:0) (periplasm), EC 3.1.1.4
   H2O + 1,2-ditetradecanoyl-sn-glycerol 3-phosphate -> 1-tetradecanoyl-sn-glycerol 3-phosphate + H+ + Tetradecanoate (n-C14:0)  (periplasm)
   Genes: P255_RS06515 [WP_004905010_1]

82. Lysophospholipase L1 (2-acylglycerophosphotidate, n-C14:0) (periplasm), EC 3.1.1.5
   1-tetradecanoyl-sn-glycerol 3-phosphate + H2O -> Glycerol 3-phosphate + H+ + Tetradecanoate (n-C14:0)  (periplasm)
   Genes: WP_004899782.1

83. Phospholipase A1 (phosphatidylglycerol, n-C14:0) (periplasm)
   H2O + Phosphatidylglycerol (ditetradecanoyl, n-C14:0) -> 2-Acyl-sn-glycero-3-phosphoglycerol (n-C14:0) + H+ + Tetradecanoate (n-C14:0)  (periplasm)
   Genes: P255_RS06515 [WP_004905010_1]

84. Phospholipase A2 (phosphatidylglycerol, n-C14:0) (periplasm)
   H2O + Phosphatidylglycerol (ditetradecanoyl, n-C14:0) -> 1-Acyl-sn-glycero-3-phosphoglycerol (n-C14:0) + H+ + Tetradecanoate (n-C14:0)  (periplasm)
   Genes: P255_RS06515 [WP_004905010_1]

85. Lysophospholipase L1 (2-acylglycerophosphoglycerol, n-C14:0) (periplasm)
   1-Acyl-sn-glycero-3-phosphoglycerol (n-C14:0) + H2O -> Glycerophosphoglycerol + H+ + Tetradecanoate (n-C14:0)  (periplasm)
   Genes: WP_004899782.1

86. Cardiolipin synthase (periplasmic, n-C14:1)
   2 Phosphatidylglycerol (ditetradec-7-enoyl, n-C14:1) <-> Cardiolipin (tetratetradec-7-enoyl, n-C14:1) + Glycerol  (periplasm)
   Genes: P255_RS10780 [WP_004902044_1]

87. Cardiolipin hydrolase (periplasm, n-C14:1)
   Cardiolipin (tetratetradec-7-enoyl, n-C14:1) + H2O -> H+ + 1,2-ditetradec-7-enoyl-sn-glycerol 3-phosphate + Phosphatidylglycerol (ditetradec-7-enoyl, n-C14:1)  (periplasm)

88. Phosphatidate phosphatase (periplasmic, n-C14:1)
   H2O + 1,2-ditetradec-7-enoyl-sn-glycerol 3-phosphate -> 1,2-Diacyl-sn-glycerol (ditetradec-7-enoyl, n-C14:1) + Phosphate  (periplasm)

89. Phospholipase A2 (phosphatidate, n-C14:1) (periplasm), EC 3.1.1.4
   H2O + 1,2-ditetradec-7-enoyl-sn-glycerol 3-phosphate -> 1-tetradec-7-enoyl-sn-glycerol 3-phosphate + H+ + Tetradecenoate (n-C14:1)  (periplasm)
   Genes: P255_RS06515 [WP_004905010_1]

90. Lysophospholipase L1 (2-acylglycerophosphotidate, n-C14:1) (periplasm), EC 3.1.1.5
   1-tetradec-7-enoyl-sn-glycerol 3-phosphate + H2O -> Glycerol 3-phosphate + H+ + Tetradecenoate (n-C14:1)  (periplasm)
   Genes: WP_004899782.1

91. Phospholipase A1 (phosphatidylglycerol, n-C14:1) (periplasm)
   H2O + Phosphatidylglycerol (ditetradec-7-enoyl, n-C14:1) -> 2-Acyl-sn-glycero-3-phosphoglycerol (n-C14:1) + H+ + Tetradecenoate (n-C14:1)  (periplasm)
   Genes: P255_RS06515 [WP_004905010_1]

92. Phospholipase A2 (phosphatidylglycerol, n-C14:1) (periplasm)
   H2O + Phosphatidylglycerol (ditetradec-7-enoyl, n-C14:1) -> 1-Acyl-sn-glycero-3-phosphoglycerol (n-C14:1) + H+ + Tetradecenoate (n-C14:1)  (periplasm)
   Genes: P255_RS06515 [WP_004905010_1]

93. Lysophospholipase L1 (2-acylglycerophosphoglycerol, n-C14:1) (periplasm)
   1-Acyl-sn-glycero-3-phosphoglycerol (n-C14:1) + H2O -> Glycerophosphoglycerol + H+ + Tetradecenoate (n-C14:1)  (periplasm)
   Genes: WP_004899782.1

94. Phosphatidylglycerol phosphate phosphatase (periplasm, n-C14:1)
   H2O + Phosphatidylglycerophosphate (ditetradec-7-enoyl, n-C14:1) -> Phosphatidylglycerol (ditetradec-7-enoyl, n-C14:1) + Phosphate  (periplasm)
   Genes: P255_RS12725 [WP_004902825_1]

95. Phosphatidylglycerol phosphate phosphatase (periplasm, n-C16:0), EC 3.1.3.27
   H2O + Phosphatidylglycerophosphate (dihexadecanoyl, n-C16:0) -> Phosphatidylglycerol (dihexadecanoyl, n-C16:0) + Phosphate  (periplasm)
   Genes: P255_RS12725 [WP_004902825_1]

96. Phospholipase A1 (phosphatidylglycerol, n-C16:0) (periplasm)
   H2O + Phosphatidylglycerol (dihexadecanoyl, n-C16:0) -> 2-Acyl-sn-glycero-3-phosphoglycerol (n-C16:0) + H+ + Hexadecanoate (n-C16:0)  (periplasm)
   Genes: P255_RS06515 [WP_004905010_1]

97. Phospholipase A2 (phosphatidylglycerol, n-C16:0) (periplasm)
   H2O + Phosphatidylglycerol (dihexadecanoyl, n-C16:0) -> 1-Acyl-sn-glycero-3-phosphoglycerol (n-C16:0) + H+ + Hexadecanoate (n-C16:0)  (periplasm)
   Genes: P255_RS06515 [WP_004905010_1]

98. Lysophospholipase L1 (2-acylglycerophosphoglycerol, n-C16:0) (periplasm)
   1-Acyl-sn-glycero-3-phosphoglycerol (n-C16:0) + H2O -> Glycerophosphoglycerol + H+ + Hexadecanoate (n-C16:0)  (periplasm)
   Genes: WP_004899782.1

99. Phosphatidylglycerol phosphate phosphatase (periplasm, n-C16:1), EC 3.1.3.27
   H2O + Phosphatidylglycerophosphate (dihexadec-9-enoyl, n-C16:1) -> Phosphatidylglycerol (dihexadec-9-enoyl, n-C16:1) + Phosphate  (periplasm)
   Genes: P255_RS12725 [WP_004902825_1]

100. Phospholipase A1 (phosphatidylglycerol, n-C16:1) (periplasm)
   H2O + Phosphatidylglycerol (dihexadec-9-enoyl, n-C16:1) -> 2-Acyl-sn-glycero-3-phosphoglycerol (n-C16:1) + H+ + Hexadecenoate (n-C16:1)  (periplasm)
   Genes: P255_RS06515 [WP_004905010_1]

101. Phospholipase A2 (phosphatidylglycerol, n-C16:1) (periplasm)
   H2O + Phosphatidylglycerol (dihexadec-9-enoyl, n-C16:1) -> 1-Acyl-sn-glycero-3-phosphoglycerol (n-C16:1) + H+ + Hexadecenoate (n-C16:1)  (periplasm)
   Genes: P255_RS06515 [WP_004905010_1]

102. Lysophospholipase L1 (2-acylglycerophosphoglycerol, n-C16:1) (periplasm)
   1-Acyl-sn-glycero-3-phosphoglycerol (n-C16:1) + H2O -> Glycerophosphoglycerol + H+ + Hexadecenoate (n-C16:1)  (periplasm)
   Genes: WP_004899782.1

103. Phosphatidylglycerol phosphate phosphatase (periplasm, n-C18:0), EC 3.1.3.27
   H2O + Phosphatidylglycerophosphate (dioctadecanoyl, n-C18:0) -> Phosphatidylglycerol (dioctadecanoyl, n-C18:0) + Phosphate  (periplasm)
   Genes: P255_RS12725 [WP_004902825_1]

104. Phospholipase A1 (phosphatidylglycerol, n-C18:0) (periplasm)
   H2O + Phosphatidylglycerol (dioctadecanoyl, n-C18:0) -> 2-Acyl-sn-glycero-3-phosphoglycerol (n-C18:0) + H+ + Octadecanoate (n-C18:0)  (periplasm)
   Genes: P255_RS06515 [WP_004905010_1]

105. Phospholipase A2 (phosphatidylglycerol, n-C18:0) (periplasm)
   H2O + Phosphatidylglycerol (dioctadecanoyl, n-C18:0) -> 1-Acyl-sn-glycero-3-phosphoglycerol (n-C18:0) + H+ + Octadecanoate (n-C18:0)  (periplasm)
   Genes: P255_RS06515 [WP_004905010_1]

106. Lysophospholipase L1 (2-acylglycerophosphoglycerol, n-C18:0) (periplasm)
   1-Acyl-sn-glycero-3-phosphoglycerol (n-C18:0) + H2O -> Glycerophosphoglycerol + H+ + Octadecanoate (n-C18:0)  (periplasm)
   Genes: WP_004899782.1

107. Phosphatidylglycerol phosphate phosphatase (periplasm, n-C18:1), EC 3.1.3.27
   H2O + Phosphatidylglycerophosphate (dioctadec-11-enoyl, n-C18:1) -> Phosphatidylglycerol (dioctadec-11-enoyl, n-C18:1) + Phosphate  (periplasm)
   Genes: P255_RS12725 [WP_004902825_1]

108. Phospholipase A1 (phosphatidylglycerol, n-C18:1) (periplasm)
   H2O + Phosphatidylglycerol (dioctadec-11-enoyl, n-C18:1) -> 2-Acyl-sn-glycero-3-phosphoglycerol (n-C18:1) + H+ + Octadecenoate (n-C18:1)  (periplasm)
   Genes: P255_RS06515 [WP_004905010_1]

109. Phospholipase A2 (phosphatidylglycerol, n-C18:1) (periplasm)
   H2O + Phosphatidylglycerol (dioctadec-11-enoyl, n-C18:1) -> 1-Acyl-sn-glycero-3-phosphoglycerol (n-C18:1) + H+ + Octadecenoate (n-C18:1)  (periplasm)
   Genes: P255_RS06515 [WP_004905010_1]

110. Lysophospholipase L1 (2-acylglycerophosphoglycerol, n-C18:1) (periplasm)
   1-Acyl-sn-glycero-3-phosphoglycerol (n-C18:1) + H2O -> Glycerophosphoglycerol + H+ + Octadecenoate (n-C18:1)  (periplasm)
   Genes: WP_004899782.1

111. Phospholipase A1 (phosphatidylethanolamine, n-C12:0) (periplasm)
   H2O + Phosphatidylethanolamine (didodecanoyl, n-C12:0) -> 2-Acyl-sn-glycero-3-phosphoethanolamine (n-C12:0) + Dodecanoate (n-C12:0) + H+  (periplasm)
   Genes: P255_RS06515 [WP_004905010_1]

112. Phospholipase A1 (phosphatidylethanolamine, n-C14:0) (periplasm)
   H2O + Phosphatidylethanolamine (ditetradecanoyl, n-C14:0) -> 2-Acyl-sn-glycero-3-phosphoethanolamine (n-C14:0) + H+ + Tetradecanoate (n-C14:0)  (periplasm)
   Genes: P255_RS06515 [WP_004905010_1]

113. Phospholipase A1 (phosphatidylethanolamine, n-C14:1) (periplasm)
   H2O + Phosphatidylethanolamine (ditetradec-7-enoyl, n-C14:1) -> 2-Acyl-sn-glycero-3-phosphoethanolamine (n-C14:1) + H+ + Tetradecenoate (n-C14:1)  (periplasm)
   Genes: P255_RS06515 [WP_004905010_1]

114. Phospholipase A1 (phosphatidylethanolamine, n-C16:0) (periplasm), EC 3.1.1.32
   H2O + Phosphatidylethanolamine (dihexadecanoyl, n-C16:0) -> 2-Acyl-sn-glycero-3-phosphoethanolamine (n-C16:0) + H+ + Hexadecanoate (n-C16:0)  (periplasm)
   Genes: P255_RS06515 [WP_004905010_1]

115. Phospholipase A1 (phosphatidylethanolamine, n-C16:1) (periplasm)
   H2O + Phosphatidylethanolamine (dihexadec-9enoyl, n-C16:1) -> 2-Acyl-sn-glycero-3-phosphoethanolamine (n-C16:1) + H+ + Hexadecenoate (n-C16:1)  (periplasm)
   Genes: P255_RS06515 [WP_004905010_1]

116. Phospholipase A1 (phosphatidylethanolamine, n-C18:0) (periplasm), EC 3.1.1.32
   H2O + Phosphatidylethanolamine (dioctadecanoyl, n-C18:0) -> 2-Acyl-sn-glycero-3-phosphoethanolamine (n-C18:0) + H+ + Octadecanoate (n-C18:0)  (periplasm)
   Genes: P255_RS06515 [WP_004905010_1]

117. Phospholipase A1 (phosphatidylethanolamine, n-C18:1) (periplasm)
   H2O + Phosphatidylethanolamine (dioctadec-11-enoyl, n-C18:1) -> 2-Acyl-sn-glycero-3-phosphoethanolamine (n-C18:1) + H+ + Octadecenoate (n-C18:1)  (periplasm)
   Genes: P255_RS06515 [WP_004905010_1]

118. Phospholipase A2 (phosphatidate, n-C12:0) (periplasm), EC 3.1.1.4
   H2O + 1,2-didodecanoyl-sn-glycerol 3-phosphate -> 1-dodecanoyl-sn-glycerol 3-phosphate + Dodecanoate (n-C12:0) + H+  (periplasm)
   Genes: P255_RS06515 [WP_004905010_1]

119. Lysophospholipase L1 (2-acylglycerophosphotidate, n-C12:0) (periplasm), EC 3.1.1.5
   1-dodecanoyl-sn-glycerol 3-phosphate + H2O -> Dodecanoate (n-C12:0) + Glycerol 3-phosphate + H+  (periplasm)
   Genes: WP_004899782.1

120. Phospholipase A2 (phosphatidate, n-C16:0) (periplasm), EC 3.1.1.4
   H2O + 1,2-dihexadecanoyl-sn-glycerol 3-phosphate -> 1-hexadecanoyl-sn-glycerol 3-phosphate + H+ + Hexadecanoate (n-C16:0)  (periplasm)
   Genes: P255_RS06515 [WP_004905010_1]

121. Lysophospholipase L1 (2-acylglycerophosphotidate, n-C16:0) (periplasm), EC 3.1.1.5
   1-hexadecanoyl-sn-glycerol 3-phosphate + H2O -> Glycerol 3-phosphate + H+ + Hexadecanoate (n-C16:0)  (periplasm)
   Genes: WP_004899782.1

122. Phospholipase A2 (phosphatidate, n-C16:1) (periplasm)
   H2O + 1,2-dihexadec-9-enoyl-sn-glycerol 3-phosphate -> 1-hexadec-9-enoyl-sn-glycerol 3-phosphate + H+ + Hexadecenoate (n-C16:1)  (periplasm)
   Genes: P255_RS06515 [WP_004905010_1]

123. Lysophospholipase L1 (2-acylglycerophosphotidate, n-C16:1) (periplasm)
   1-hexadec-9-enoyl-sn-glycerol 3-phosphate + H2O -> Glycerol 3-phosphate + H+ + Hexadecenoate (n-C16:1)  (periplasm)
   Genes: WP_004899782.1

124. Phospholipase A2 (phosphatidate, n-C18:0) (periplasm), EC 3.1.1.4
   H2O + 1,2-dioctadecanoyl-sn-glycerol 3-phosphate -> 1-octadecanoyl-sn-glycerol 3-phosphate + H+ + Octadecanoate (n-C18:0)  (periplasm)
   Genes: P255_RS06515 [WP_004905010_1]

125. Lysophospholipase L1 (2-acylglycerophosphotidate, n-C18:0) (periplasm), EC 3.1.1.5
   1-octadecanoyl-sn-glycerol 3-phosphate + H2O -> Glycerol 3-phosphate + H+ + Octadecanoate (n-C18:0)  (periplasm)
   Genes: WP_004899782.1

126. Phospholipase A2 (phosphatidate, n-C18:1) (periplasm)
   H2O + 1,2-dioctadec-11-enoyl-sn-glycerol 3-phosphate -> 1-octadec-11-enoyl-sn-glycerol 3-phosphate + H+ + Octadecenoate (n-C18:1)  (periplasm)
   Genes: P255_RS06515 [WP_004905010_1]

127. Lysophospholipase L1 (2-acylglycerophosphotidate, n-C18:1) (periplasm)
   1-octadec-11-enoyl-sn-glycerol 3-phosphate + H2O -> Glycerol 3-phosphate + H+ + Octadecenoate (n-C18:1)  (periplasm)
   Genes: WP_004899782.1

128. Phospholipase A2 (phosphatidylethanolamine, n-C12:0) (periplasm)
   H2O + Phosphatidylethanolamine (didodecanoyl, n-C12:0) -> 1-Acyl-sn-glycero-3-phosphoethanolamine (n-C12:0) + Dodecanoate (n-C12:0) + H+  (periplasm)
   Genes: P255_RS06515 [WP_004905010_1]

129. Lysophospholipase L1 (2-acylglycerophosphoethanolamine, n-C12:0) (periplasm)
   1-Acyl-sn-glycero-3-phosphoethanolamine (n-C12:0) + H2O -> Dodecanoate (n-C12:0) + Sn-Glycero-3-phosphoethanolamine + H+  (periplasm)
   Genes: WP_004899782.1

130. Phospholipase A2 (phosphatidylethanolamine, n-C14:0) (periplasm)
   H2O + Phosphatidylethanolamine (ditetradecanoyl, n-C14:0) -> 1-Acyl-sn-glycero-3-phosphoethanolamine (n-C14:0) + H+ + Tetradecanoate (n-C14:0)  (periplasm)
   Genes: P255_RS06515 [WP_004905010_1]

131. Lysophospholipase L1 (2-acylglycerophosphoethanolamine, n-C14:0) (periplasm)
   1-Acyl-sn-glycero-3-phosphoethanolamine (n-C14:0) + H2O -> Sn-Glycero-3-phosphoethanolamine + H+ + Tetradecanoate (n-C14:0)  (periplasm)
   Genes: WP_004899782.1

132. Phospholipase A2 (phosphatidylethanolamine, n-C14:1) (periplasm)
   H2O + Phosphatidylethanolamine (ditetradec-7-enoyl, n-C14:1) -> 1-Acyl-sn-glycero-3-phosphoethanolamine (n-C14:1) + H+ + Tetradecenoate (n-C14:1)  (periplasm)
   Genes: P255_RS06515 [WP_004905010_1]

133. Lysophospholipase L1 (2-acylglycerophosphoethanolamine, n-C14:1) (periplasm)
   1-Acyl-sn-glycero-3-phosphoethanolamine (n-C14:1) + H2O -> Sn-Glycero-3-phosphoethanolamine + H+ + Tetradecenoate (n-C14:1)  (periplasm)
   Genes: WP_004899782.1

134. Phospholipase A2 (phosphatidylethanolamine, n-C16:0) (periplasm)
   H2O + Phosphatidylethanolamine (dihexadecanoyl, n-C16:0) -> 1-Acyl-sn-glycero-3-phosphoethanolamine (n-C16:0) + H+ + Hexadecanoate (n-C16:0)  (periplasm)
   Genes: P255_RS06515 [WP_004905010_1]

135. Lysophospholipase L1 (2-acylglycerophosphoethanolamine, n-C16:0) (periplasm)
   1-Acyl-sn-glycero-3-phosphoethanolamine (n-C16:0) + H2O -> Sn-Glycero-3-phosphoethanolamine + H+ + Hexadecanoate (n-C16:0)  (periplasm)
   Genes: WP_004899782.1

136. Phospholipase A2 (phosphatidylethanolamine, n-C16:1) (periplasm)
   H2O + Phosphatidylethanolamine (dihexadec-9enoyl, n-C16:1) -> 1-Acyl-sn-glycero-3-phosphoethanolamine (n-C16:1) + H+ + Hexadecenoate (n-C16:1)  (periplasm)
   Genes: P255_RS06515 [WP_004905010_1]

137. Lysophospholipase L1 (2-acylglycerophosphoethanolamine, n-C16:1) (periplasm)
   1-Acyl-sn-glycero-3-phosphoethanolamine (n-C16:1) + H2O -> Sn-Glycero-3-phosphoethanolamine + H+ + Hexadecenoate (n-C16:1)  (periplasm)
   Genes: WP_004899782.1

138. Phospholipase A2 (phosphatidylethanolamine, n-C18:0) (periplasm)
   H2O + Phosphatidylethanolamine (dioctadecanoyl, n-C18:0) -> 1-Acyl-sn-glycero-3-phosphoethanolamine (n-C18:0) + H+ + Octadecanoate (n-C18:0)  (periplasm)
   Genes: P255_RS06515 [WP_004905010_1]

139. Lysophospholipase L1 (2-acylglycerophosphoethanolamine, n-C18:0) (periplasm)
   1-Acyl-sn-glycero-3-phosphoethanolamine (n-C18:0) + H2O -> Sn-Glycero-3-phosphoethanolamine + H+ + Octadecanoate (n-C18:0)  (periplasm)
   Genes: WP_004899782.1

140. Phospholipase A2 (phosphatidylethanolamine, n-C18:1) (periplasm)
   H2O + Phosphatidylethanolamine (dioctadec-11-enoyl, n-C18:1) -> 1-Acyl-sn-glycero-3-phosphoethanolamine (n-C18:1) + H+ + Octadecenoate (n-C18:1)  (periplasm)
   Genes: P255_RS06515 [WP_004905010_1]

141. Lysophospholipase L1 (2-acylglycerophosphoethanolamine, n-C18:1) (periplasm)
   1-Acyl-sn-glycero-3-phosphoethanolamine (n-C18:1) + H2O -> Sn-Glycero-3-phosphoethanolamine + H+ + Octadecenoate (n-C18:1)  (periplasm)
   Genes: WP_004899782.1

Subsystem: Glycerophospholipid metabolism